Arginine and proline metabolism - Chryseobacterium salivictor
KEGG pathway csal00330
Organism: Chryseobacterium salivictor (Prokaryotes > Bacteria > Bacteroidota > Chryseobacterium)
Derived from the reference map by orthology, which does not show that the pathway is active here.
Only part of this genome's gene assignments is listed here.
Class: Metabolism > Amino acid metabolism

Proline degradation, proline => glutamate (module M00970, complete in this genome):
Step 1: L-Proline => (S)-1-Pyrroline-5-carboxylate. L-Proline + Quinone <=> (S)-1-Pyrroline-5-carboxylate + Hydroquinone (R01253, EC 1.5.5.2). Catalysed by proline dehydrogenase: NBC122_02666.
Step 2: (S)-1-Pyrroline-5-carboxylate <=> L-Glutamate 5-semialdehyde. L-Glutamate 5-semialdehyde <=> (S)-1-Pyrroline-5-carboxylate + H2O (R03314). Non-enzymatic.
Step 3: L-Glutamate 5-semialdehyde => L-Glutamate. L-Glutamate 5-semialdehyde + NADP+ + H2O <=> L-Glutamate + NADPH + H+ (R13148, EC 1.2.1.88). Catalysed by 1-pyrroline-5-carboxylate dehydrogenase: rocA (NBC122_01087).

Polyamine biosynthesis, arginine => agmatine => putrescine => spermidine (module M00133, partly present):
Step 1: L-Arginine => Agmatine. L-Arginine <=> Agmatine + CO2 (R00566, EC 4.1.1.19). Catalysed by arginine decarboxylase: speA (NBC122_00503).
Step 2: Agmatine => Putrescine. Agmatine + H2O <=> Putrescine + Urea (R01157, EC 3.5.3.11). Catalysed by agmatinase: NBC122_00501.
Step 3: New starting compound: S-Adenosyl-L-methionine => S-Adenosylmethioninamine. Reaction R00178.
Step 4: S-Adenosylmethioninamine + Putrescine => Spermidine. Reaction R01920.

Further reactions:
* N4-Acetylaminobutanal => 4-Acetamidobutanoate. N4-Acetylaminobutanal + NAD+ + H2O <=> 4-Acetamidobutanoate + NADH + H+ (R05050, EC 1.2.1.3). Catalysed by aldehyde dehydrogenase (NAD+): aldA (NBC122_00266), mdlD (NBC122_02676).
* L-Ornithine <=> L-Glutamate 5-semialdehyde. L-Ornithine + 2-Oxoglutarate <=> L-Glutamate 5-semialdehyde + L-Glutamate (R00667, EC 2.6.1.13). Catalysed by ornithine--oxo-acid transaminase: rocD (NBC122_01348).
* 4-Aminobutyraldehyde => 4-Aminobutanoate. 4-Aminobutyraldehyde + NADP+ + H2O <=> 4-Aminobutanoate + NADPH + H+ (R01986, EC 1.2.1.3). Catalysed by aldehyde dehydrogenase (NAD+): aldA, mdlD.
* 4-Aminobutyraldehyde => 4-Aminobutanoate. 4-Aminobutyraldehyde + NAD+ + H2O <=> 4-Aminobutanoate + NADH + H+ (R02549, EC 1.2.1.3). Catalysed by aldehyde dehydrogenase (NAD+): aldA, mdlD.
* L-Glutamate 5-semialdehyde => L-Glutamate. L-Glutamate 5-semialdehyde + NAD+ + H2O <=> L-Glutamate + NADH + H+ (R00245, EC 1.2.1.88). Catalysed by 1-pyrroline-5-carboxylate dehydrogenase: rocA.
* (S)-1-Pyrroline-5-carboxylate => L-Glutamate. (S)-1-Pyrroline-5-carboxylate + NAD+ + 2 H2O <=> L-Glutamate + NADH + H+ (R00707, EC 1.2.1.88). Catalysed by 1-pyrroline-5-carboxylate dehydrogenase: rocA.
* L-4-Hydroxyglutamate semialdehyde => L-erythro-4-Hydroxyglutamate. L-erythro-4-Hydroxyglutamate + NADH + H+ <=> L-4-Hydroxyglutamate semialdehyde + NAD+ + H2O (R05051, EC 1.2.1.88). Catalysed by 1-pyrroline-5-carboxylate dehydrogenase: rocA.
* L-erythro-4-Hydroxyglutamate => (4R)-4-Hydroxy-2-oxoglutarate. L-erythro-4-Hydroxyglutamate + 2-Oxoglutarate <=> (4R)-4-Hydroxy-2-oxoglutarate + L-Glutamate (R05052, EC 2.6.1.1). Catalysed by aspartate aminotransferase: aspC (NBC122_01323), NBC122_02462, NBC122_02495.
* L-1-Pyrroline-3-hydroxy-5-carboxylate => L-erythro-4-Hydroxyglutamate. L-1-Pyrroline-3-hydroxy-5-carboxylate + NAD+ + 2 H2O <=> L-erythro-4-Hydroxyglutamate + NADH + H+ (R04444, EC 1.2.1.88). Catalysed by 1-pyrroline-5-carboxylate dehydrogenase: rocA.
* L-1-Pyrroline-3-hydroxy-5-carboxylate => L-erythro-4-Hydroxyglutamate. L-1-Pyrroline-3-hydroxy-5-carboxylate + NADP+ + 2 H2O <=> L-erythro-4-Hydroxyglutamate + NADPH + H+ (R04445, EC 1.2.1.88). Catalysed by 1-pyrroline-5-carboxylate dehydrogenase: rocA.
* Peptide => L-Proline. Peptide + H2O <=> L-Proline + Peptide (R00135, EC 3.4.11.5). Catalysed by proline iminopeptidase: pip (NBC122_01974).

Modules complete in this genome:
* Proline degradation, proline => glutamate (M00970)
